AGORA2 Aeromonas veronii AVNIH1: Cholesterol metabolism
Organism: Aeromonas veronii AVNIH1
4 reactions and 3 genes.

1. Dimethylallyltranstransferase (DMATT), EC 2.5.1.1
   Dimethylallyl diphosphate + Isopentenyl diphosphate => Geranyl diphosphate + Diphosphate  (cytosol)
   Genes: unknown gene and Aeromonas_veronii_AVNIH1__.RAST.CDS.1828 and unknown gene and Aeromonas_veronii_AVNIH1__.RAST.CDS.1715

2. Geranyltranstransferase (GRTT), EC 2.5.1.10
   Geranyl diphosphate + Isopentenyl diphosphate => Farnesyl diphosphate + Diphosphate  (cytosol)
   Genes: Aeromonas_veronii_AVNIH1__.RAST.CDS.1828 and unknown genes and Aeromonas_veronii_AVNIH1__.RAST.CDS.1715

3. Farnesyltranstransferase (FRTT), EC 2.5.1.29
   Farnesyl diphosphate + Isopentenyl diphosphate => 2-trans,6-trans,10-trans-geranylgeranyl diphosphate(3-) + Diphosphate  (cytosol)
   Genes: Aeromonas_veronii_AVNIH1__.RAST.CDS.1828

4. Farnesyltranstransferase (Trans, Trans, Cis-Geranylgeranyl Diphosphate-Generating) (FT), EC 2.5.1.-
   Farnesyl diphosphate + Isopentenyl diphosphate => Diphosphate + trans,trans,cis-Geranylgeranyl diphosphate  (cytosol)
   Genes: Aeromonas_veronii_AVNIH1__.RAST.CDS.1533

Genes: Aeromonas_veronii_AVNIH1__.RAST.CDS.1828, Aeromonas_veronii_AVNIH1__.RAST.CDS.1715, Aeromonas_veronii_AVNIH1__.RAST.CDS.1533